Isopentenyl diphosphate biosynthesis via mevalonate pathway in Haloarcula salinisoli

Class: Isoprenoid biosynthesis. Proteins placed by automatic annotation (unreviewed entries).

Sub-pathway: isopentenyl diphosphate from (R)-mevalonate
Step 1 of 3: mevalonate kinase (EC 2.7.1.36). Genes: mvk (EGD98_07375, A0A8J8C7L6)
  (R)-mevalonate + ATP = (R)-5-phosphomevalonate + ADP + H(+) [RHEA:17065]
